Organism: Phyllostachys edulis
Source: MapMan bin assignment (PLAZA 5.0)

Genes assigned to this bin (8):
PH02Gene03384, PH02Gene06035, PH02Gene29868, PH02Gene29919, PH02Gene33169, PH02Gene37948, PH02Gene47797, PH02Gene50161

MapMan bin: Solute transport > carrier-mediated transport > DMT superfamily > NST-TPT group > nucleotide sugar transporter (GONST1/2/3/4)
Identifier: 24.2.1.1.4
Parent bin: Solute transport > carrier-mediated transport > DMT superfamily > NST-TPT group
